Glutathione metabolism in Geobacillus sp. (strain Y4.1MC1)
Subsystem of Path2Models BMID000000140751, a genome-scale metabolic model of Geobacillus sp. (strain Y4.1MC1). It holds 15 reactions and 26 genes.
The model assigns no subsystems; reactions are grouped by the KEGG pathway of their KEGG reaction, so a group may be only a fragment of its pathway. Arrows are two-way because the pipeline did not curate directions.

1. 6-phospho-D-gluconate:NADP+ 2-oxidoreductase (decarboxylating), EC 1.1.1.-, 1.1.1.44
   CO(2) + D-ribulose 5-phosphate(2-) + NADPH <-> 6-phosphonatooxy-D-gluconate + NADP(+)  (intracellular)
   Genes: GY4MC1_1224 or GY4MC1_3101 or MetaCyc_GHT2_1286_MONOMER or MetaCyc_GHT2_1695_MONOMER or MetaCyc_GHT2_2948_MONOMER or MetaCyc_GHT2_3176_MONOMER

2. D-glucose-6-phosphate:NADP+ 1-oxidoreductase, EC 1.1.1.49
   H(+) + 6-O-phosphono-D-glucono-1,5-lactone + NADPH <-> NADP(+) + beta-D-glucose 6-phosphate(2-)  (intracellular)
   Genes: GY4MC1_1226 or GY4MC1_3100 or MetaCyc_GHT2_1288_MONOMER or MetaCyc_GHT2_3175_MONOMER

3. Isocitrate:NADP+ oxidoreductase (decarboxylating), EC 1.1.1.42
   CO(2) + 2-oxoglutarate + NADPH <-> NADP(+) + isocitrate(3-)  (intracellular)
   Genes: GY4MC1_0834

4. S-adenosylmethioninamine:spermidine 3-aminopropyltransferase, EC 2.5.1.16, 2.5.1.22
   H(+) + 5'-S-methyl-5'-thioadenosine + spermine(4+) <-> spermidine(3+) + S-adenosylmethioninaminium  (intracellular)
   Genes: GY4MC1_1961 or GY4MC1_3746

5. S-adenosylmethioninamine:putrescine 3-aminopropyltransferase, EC 2.5.1.16
   H(+) + spermidine(3+) + 5'-S-methyl-5'-thioadenosine <-> putrescine + S-adenosylmethioninaminium  (intracellular)
   Genes: GY4MC1_1961 or GY4MC1_3746 or MetaCyc_GHT2_2038_MONOMER or MetaCyc_GHT2_3864_MONOMER

6. S-adenosylmethioninamine:cadaverine 3-aminopropyltransferase, EC 2.5.1.16
   H(+) + 5'-S-methyl-5'-thioadenosine + aminopropylcadaverine <-> S-adenosylmethioninaminium + cadaverine  (intracellular)
   Genes: GY4MC1_1961 or GY4MC1_3746

7. gamma-L-glutamyl-L-cysteinyl-glycine:spermidine ligase (ADP-forming), EC 6.3.1.8, 6.3.1.9
   H(+) + glutathionylspermidinium(2+) + ADP + phosphate <-> spermidine(3+) + ATP + glutathione  (intracellular)
   Genes: MetaCyc_GHT2_1863_MONOMER

8. glutathione:hydrogen-peroxide oxidoreductase, EC 1.11.1.9
   hydrogen peroxide + 2 glutathione <-> glutathione disulfide(2-) + 2 H2O  (intracellular)
   Genes: GY4MC1_2001 or GY4MC1_2064

9. glutathione gamma-glutamylaminopeptidase, EC 2.3.2.2, 3.4.11.4, 3.4.19.13
   H2O + glutathione <-> L-cysteinylglycine + L-glutamate  (intracellular)
   Genes: GY4MC1_3675

10. glutathione:L-amino-acid 5-glutamyltransferase, EC 2.3.2.2
   H(+) + an L-amino acid + glutathione <-> 5-L-glutamyl amino acid + L-cysteinylglycine  (intracellular)
   Genes: GY4MC1_3675 or MetaCyc_GHT2_3793_MONOMER

11. (5-L-Glutamyl)-L-amino-acid 5-glutamyltransferase (cyclizing), EC 2.3.2.4
   H(+) + an L-amino acid + 5-oxo-L-prolinate <-> 5-L-glutamyl amino acid  (intracellular)

12. L-cysteinylglycine dipeptidase, EC 3.4.11.1, 3.4.11.2, 3.4.11.23, 3.4.13.-, 3.4.13.18, 3.4.13.3
   H2O + L-cysteinylglycine <-> glycine + L-cysteine zwitterion  (intracellular)
   Genes: GY4MC1_0547 or MetaCyc_GHT2_589_MONOMER

13. R04951, EC 3.4.11.1, 3.4.11.2, 3.4.11.23, 3.4.13.-
   H2O + R-S-Cysteinylglycine <-> S-alkyl-L-cysteine + glycine  (intracellular)
   Genes: GY4MC1_0547

14. (5-Glutamyl)-peptide:amino-acid 5-glutamyltransferase, EC 2.3.2.2
   H2O + R-S-Glutathione <-> H(+) + R-S-Cysteinylglycine + L-glutamate  (intracellular)
   Genes: GY4MC1_3675

15. 5-oxo-L-proline amidohydrolase (ATP-hydrolysing), EC 3.5.2.9
   2 H2O + ATP + 5-oxo-L-prolinate <-> H(+) + ADP + L-glutamate + phosphate  (intracellular)
   Genes: MetaCyc_GHT2_3988_MONOMER or MetaCyc_GHT2_3991_MONOMER or MetaCyc_GHT2_2342_MONOMER or MetaCyc_GHT2_2665_MONOMER

Genes: GY4MC1_1224, GY4MC1_3101, MetaCyc_GHT2_1286_MONOMER, MetaCyc_GHT2_1695_MONOMER, MetaCyc_GHT2_2948_MONOMER, MetaCyc_GHT2_3176_MONOMER, GY4MC1_1226, GY4MC1_3100, MetaCyc_GHT2_1288_MONOMER, MetaCyc_GHT2_3175_MONOMER, GY4MC1_1961, GY4MC1_3746, MetaCyc_GHT2_2038_MONOMER, MetaCyc_GHT2_3864_MONOMER, GY4MC1_3675, GY4MC1_2001, GY4MC1_2064, GY4MC1_0834, MetaCyc_GHT2_3793_MONOMER, GY4MC1_0547, MetaCyc_GHT2_589_MONOMER, MetaCyc_GHT2_3988_MONOMER, MetaCyc_GHT2_3991_MONOMER, MetaCyc_GHT2_2342_MONOMER, MetaCyc_GHT2_2665_MONOMER, MetaCyc_GHT2_1863_MONOMER